# Peptidoglycan biosynthesis - Zunongwangia profunda
KEGG pathway zpr00550
Organism: Zunongwangia profunda (Prokaryotes > Bacteria > Bacteroidota > Zunongwangia)
Genes are placed on KEGG's reference pathway by orthology. The organism may not use every step.
Class: Metabolism > Glycan biosynthesis and metabolism

Peptidoglycan is a macromolecule made of long aminosugar strands cross-linked by short peptides. It forms the cell wall in bacteria surrounding the cytoplasmic membrane. The glycan strands are typically comprised of repeating N-acetylglucosamine (GlcNAc) and N-acetylmuramic acid (MurNAc) disaccharides. Each MurNAc is linked to a peptide of three to five amino acid residues. Disaccharide subunits are first assembled on the cytoplasmic side of the bacterial membrane on a polyisoprenoid anchor (lipid I and II). Polymerization of disaccharide subunits by transglycosylases and cross-linking of glycan strands by transpeptidases occur on the other side of the membrane. Bacterial cell wall biosynthesis inhibitors form a major class of antibiotics.

Reactions:
- UDP-N-acetyl-alpha-D-glucosamine => UDP-N-acetyl-3-(1-carboxyvinyl)-D-glucosamine. Phosphoenolpyruvate + UDP-N-acetyl-alpha-D-glucosamine <=> UDP-N-acetyl-3-(1-carboxyvinyl)-D-glucosamine + Orthophosphate (R00660, EC 2.5.1.7). Catalysed by UDP-N-acetylglucosamine 1-carboxyvinyltransferase: ZPR_2530.
- UDP-N-acetyl-3-(1-carboxyvinyl)-D-glucosamine => UDP-N-acetylmuramate. UDP-N-acetylmuramate + NAD+ <=> UDP-N-acetyl-3-(1-carboxyvinyl)-D-glucosamine + NADH + H+ (R03191, EC 1.3.1.98). Catalysed by UDP-N-acetylmuramate dehydrogenase: ZPR_3743.
- UDP-N-acetylmuramate => UDP-N-acetylmuramoyl-L-alanine. ATP + UDP-N-acetylmuramate + L-Alanine <=> ADP + Orthophosphate + UDP-N-acetylmuramoyl-L-alanine (R03193, EC 6.3.2.8). Catalysed by UDP-N-acetylmuramate--alanine ligase: ZPR_3807.
- UDP-N-acetylmuramoyl-L-alanine => UDP-N-acetylmuramoyl-L-alanyl-D-glutamate. ATP + UDP-N-acetylmuramoyl-L-alanine + D-Glutamate <=> ADP + Orthophosphate + UDP-N-acetylmuramoyl-L-alanyl-D-glutamate (R02783, EC 6.3.2.9). Catalysed by UDP-N-acetylmuramoylalanine--D-glutamate ligase: ZPR_3810.
- UDP-N-acetylmuramoyl-L-alanyl-gamma-D-glutamyl-L-lysine + D-Alanyl-D-alanine => UDPMurNAc(oyl-L-Ala-D-gamma-Glu-L-Lys-D-Ala-D-Ala). ATP + UDP-N-acetylmuramoyl-L-alanyl-gamma-D-glutamyl-L-lysine + D-Alanyl-D-alanine <=> ADP + Orthophosphate + UDPMurNAc(oyl-L-Ala-D-gamma-Glu-L-Lys-D-Ala-D-Ala) (R04573, EC 6.3.2.10). Catalysed by UDP-N-acetylmuramoyl-tripeptide--D-alanyl-D-alanine ligase: ZPR_3928.
- UDPMurNAc(oyl-L-Ala-D-gamma-Glu-L-Lys-D-Ala-D-Ala) + di-trans,poly-cis-Undecaprenyl phosphate => MurAc(oyl-L-Ala-D-gamma-Glu-L-Lys-D-Ala-D-Ala)-diphospho-undecaprenol. UDPMurNAc(oyl-L-Ala-D-gamma-Glu-L-Lys-D-Ala-D-Ala) + di-trans,poly-cis-Undecaprenyl phosphate <=> UMP + MurAc(oyl-L-Ala-D-gamma-Glu-L-Lys-D-Ala-D-Ala)-diphospho-undecaprenol (R05629, EC 2.7.8.13). Catalysed by phospho-N-acetylmuramoyl-pentapeptide-transferase: ZPR_3811.
- MurAc(oyl-L-Ala-D-gamma-Glu-L-Lys-D-Ala-D-Ala)-diphospho-undecaprenol => Undecaprenyl-diphospho-N-acetylmuramoyl-(N-acetylglucosamine)-L-alanyl-gamma-D-glutamyl-L-lysyl-D-alanyl-D-alanine. MurAc(oyl-L-Ala-D-gamma-Glu-L-Lys-D-Ala-D-Ala)-diphospho-undecaprenol + UDP-N-acetyl-alpha-D-glucosamine <=> Undecaprenyl-diphospho-N-acetylmuramoyl-(N-acetylglucosamine)-L-alanyl-gamma-D-glutamyl-L-lysyl-D-alanyl-D-alanine + UDP (R05662, EC 2.4.1.227). Catalysed by UDP-N-acetylglucosamine--N-acetylmuramyl-(pentapeptide) pyrophosphoryl-undecaprenol N-acetylglucosamine transferase: ZPR_3808.
- UDP-N-acetylmuramoyl-L-alanyl-D-glutamate => UDP-N-acetylmuramoyl-L-alanyl-gamma-D-glutamyl-meso-2,6-diaminopimelate. ATP + UDP-N-acetylmuramoyl-L-alanyl-D-glutamate + meso-2,6-Diaminoheptanedioate <=> ADP + Orthophosphate + UDP-N-acetylmuramoyl-L-alanyl-gamma-D-glutamyl-meso-2,6-diaminopimelate (R02788, EC 6.3.2.13). Catalysed by UDP-N-acetylmuramoyl-L-alanyl-D-glutamate--2,6-diaminopimelate ligase: ZPR_3812.
- UDP-N-acetylmuramoyl-L-alanyl-gamma-D-glutamyl-meso-2,6-diaminopimelate + D-Alanyl-D-alanine => UDP-N-acetylmuramoyl-L-alanyl-D-glutamyl-6-carboxy-L-lysyl-D-alanyl-D-alanine. ATP + UDP-N-acetylmuramoyl-L-alanyl-gamma-D-glutamyl-meso-2,6-diaminopimelate + D-Alanyl-D-alanine <=> ADP + Orthophosphate + UDP-N-acetylmuramoyl-L-alanyl-D-glutamyl-6-carboxy-L-lysyl-D-alanyl-D-alanine (R04617, EC 6.3.2.10). Catalysed by UDP-N-acetylmuramoyl-tripeptide--D-alanyl-D-alanine ligase: ZPR_3928.
- UDP-N-acetylmuramoyl-L-alanyl-D-glutamyl-6-carboxy-L-lysyl-D-alanyl-D-alanine + di-trans,poly-cis-Undecaprenyl phosphate => Undecaprenyl-diphospho-N-acetylmuramoyl-L-alanyl-D-glutamyl-meso-2,6-diaminopimeloyl-D-alanyl-D-alanine. UDP-N-acetylmuramoyl-L-alanyl-D-glutamyl-6-carboxy-L-lysyl-D-alanyl-D-alanine + di-trans,poly-cis-Undecaprenyl phosphate <=> UMP + Undecaprenyl-diphospho-N-acetylmuramoyl-L-alanyl-D-glutamyl-meso-2,6-diaminopimeloyl-D-alanyl-D-alanine (R05630, EC 2.7.8.13). Catalysed by phospho-N-acetylmuramoyl-pentapeptide-transferase: ZPR_3811.
- Undecaprenyl-diphospho-N-acetylmuramoyl-L-alanyl-D-glutamyl-meso-2,6-diaminopimeloyl-D-alanyl-D-alanine => Undecaprenyl-diphospho-N-acetylmuramoyl-(N-acetylglucosamine)-L-alanyl-D-glutamyl-meso-2,6-diaminopimeloyl-D-alanyl-D-alanine. Undecaprenyl-diphospho-N-acetylmuramoyl-L-alanyl-D-glutamyl-meso-2,6-diaminopimeloyl-D-alanyl-D-alanine + UDP-N-acetyl-alpha-D-glucosamine <=> Undecaprenyl-diphospho-N-acetylmuramoyl-(N-acetylglucosamine)-L-alanyl-D-glutamyl-meso-2,6-diaminopimeloyl-D-alanyl-D-alanine + UDP (R05032, EC 2.4.1.227). Catalysed by UDP-N-acetylglucosamine--N-acetylmuramyl-(pentapeptide) pyrophosphoryl-undecaprenol N-acetylglucosamine transferase: ZPR_3808.
- UDP-N-acetyl-3-(1-carboxyvinyl)-D-glucosamine => UDP-N-acetylmuramate. UDP-N-acetylmuramate + NADP+ <=> UDP-N-acetyl-3-(1-carboxyvinyl)-D-glucosamine + NADPH + H+ (R03192, EC 1.3.1.98). Catalysed by UDP-N-acetylmuramate dehydrogenase: ZPR_3743.
- D-Alanine <=> D-Alanyl-D-alanine. ATP + 2 D-Alanine <=> ADP + Orthophosphate + D-Alanyl-D-alanine (R01150, EC 6.3.2.4). Catalysed by D-alanine-D-alanine ligase: ZPR_0820.
- trans,trans-Farnesyl diphosphate => di-trans,poly-cis-Undecaprenyl diphosphate. trans,trans-Farnesyl diphosphate + 8 Isopentenyl diphosphate <=> di-trans,poly-cis-Undecaprenyl diphosphate + 8 Diphosphate (R06447, EC 2.5.1.31). Catalysed by undecaprenyl diphosphate synthase: ZPR_0619.
- di-trans,poly-cis-Undecaprenyl diphosphate => di-trans,poly-cis-Undecaprenyl phosphate. di-trans,poly-cis-Undecaprenyl diphosphate + H2O <=> di-trans,poly-cis-Undecaprenyl phosphate + Orthophosphate (R05627, EC 3.6.1.27). Catalysed by undecaprenyl-diphosphatase: ZPR_4441; undecaprenyl-diphosphatase: ZPR_3043, ZPR_3769.

Other genes on the map:
- ZPR_4618: monofunctional biosynthetic peptidoglycan transglycosylase [K03814; EC 2.4.99.28]
- ZPR_2556: bifunctional transglycosylase/transpeptidase penicillin-binding protein [K05366; EC 2.4.99.28, 3.4.16.4]
- ZPR_0092: bifunctional transglycosylase/transpeptidase penicillin-binding protein [K05366; EC 2.4.99.28, 3.4.16.4]
- ZPR_0658: penicillin-binding protein [K05515; EC 3.4.16.4]
- ZPR_3813: FtsI-like transpeptidase/penicillin-binding protein [K03587; EC 3.4.16.4]
- ZPR_3799: D-alanyl-D-alanine carboxypeptidase/D-alanyl-D-alanine endopeptidase [K07259; EC 3.4.16.4, 3.4.21.-]

Compounds on the reference map, across all species:
UDP-N-acetyl-alpha-D-glucosamine; D-Alanine; trans,trans-Farnesyl diphosphate; UDP-N-acetylmuramoyl-L-alanyl-D-glutamate; D-Alanyl-D-alanine; UDP-N-acetylmuramate; UDP-N-acetylmuramoyl-L-alanine; di-trans,poly-cis-Undecaprenyl diphosphate; UDP-N-acetyl-3-(1-carboxyvinyl)-D-glucosamine; UDPMurNAc(oyl-L-Ala-D-gamma-Glu-L-Lys-D-Ala-D-Ala); MurAc(oyl-L-Ala-D-gamma-Glu-L-Lys-D-Ala-D-Ala)-diphospho-undecaprenol; UDP-N-acetylmuramoyl-L-alanyl-gamma-D-glutamyl-meso-2,6-diaminopimelate; UDP-N-acetylmuramoyl-L-alanyl-D-glutamyl-6-carboxy-L-lysyl-D-alanyl-D-alanine; UDP-N-acetylmuramoyl-L-alanyl-gamma-D-glutamyl-L-lysine; Undecaprenyl-diphospho-N-acetylmuramoyl-(N-acetylglucosamine)-L-alanyl-gamma-D-glutamyl-L-lysyl-D-alanyl-D-alanine; Undecaprenyl-diphospho-N-acetylmuramoyl-(N-acetylglucosamine)-L-alanyl-D-isoglutaminyl-L-lysyl-D-alanyl-D-alanine; Undecaprenyl-diphospho-N-acetylmuramoyl-(N-acetylglucosamine)-L-alanyl-D-isoglutaminyl-L-lysyl-(glycyl)5-D-alanyl-D-alanine; Crosslinked peptidoglycan; Undecaprenyl-diphospho-N-acetylmuramoyl-L-alanyl-D-glutamyl-meso-2,6-diaminopimeloyl-D-alanyl-D-alanine; Undecaprenyl-diphospho-N-acetylmuramoyl-(N-acetylglucosamine)-L-alanyl-D-glutamyl-meso-2,6-diaminopimeloyl-D-alanyl-D-alanine; Undecaprenyl-diphospho-N-acetylmuramoyl-(N-acetylglucosamine)-L-alanyl-D-isoglutaminyl-L-lysyl-(glycyl)-D-alanyl-D-alanine; Undecaprenyl-diphospho-N-acetylmuramoyl-(N-acetylglucosamine)-L-alanyl-D-isoglutaminyl-L-lysyl-(glycyl)3-D-alanyl-D-alanine; Undecaprenyl-diphospho-N-acetylmuramoyl-(N-acetylglucosamine)-L-alanyl-gamma-D-glutamyl-L-lysyl-(L-alanyl-L-alanyl)-D-alanyl-D-alanine; Undecaprenyl-diphospho-N-acetylmuramoyl-(N-acetylglucosamine)-L-alanyl-gamma-D-glutamyl-L-lysyl-(L-alanyl)-D-alanyl-D-alanine; di-trans,poly-cis-Undecaprenyl phosphate; di-trans,poly-cis-Undecaprenol; UDP-N-acetyl-alpha-D-muramoyl-L-alanyl-L-glutamate

Related pathways:
- D-Amino acid metabolism; Amino sugar and nucleotide sugar metabolism; Terpenoid backbone biosynthesis
